Organism: Cyclopterus lumpus. Proteins placed by automatic annotation (unreviewed entries).

Sub-pathway: (R)-noradrenaline from dopamine
Step 1 of 1: dopamine beta-monooxygenase (EC 1.14.17.1). Genes: ENSCLMG00005017194.1 (A0A8C3A2Y6)
  dopamine + 2 L-ascorbate + O2 = (R)-noradrenaline + 2 monodehydro-L-ascorbate radical + H2O [RHEA:19117]

Pathway: (R)-noradrenaline biosynthesis (catecholamine biosynthesis) in Cyclopterus lumpus.
